modelHpoBIGG (hanpo-GEM): Riboflavin metabolism
Organism: Ogataea polymorpha
11 reactions and 10 genes.

1. 3,4-dihydroxy-2-butanone-4-phosphate synthase (r_0038), EC 4.1.99.12
   D-ribulose 5-phosphate → 2-hydroxy-3-oxobutyl phosphate + formate + H+  (cytoplasm)
   Genes: Hanpo2_25583
   Evidence: PMID 12595523
   KEGG R07281
   Note: Included by getModelFromHomology

2. riboflavin synthase (r_0967), EC 2.5.1.78
   2-hydroxy-3-oxobutyl phosphate + 5-amino-6-(D-ribitylamino)uracil → 6,7-dimethyl-8-(1-D-ribityl)lumazine + 2 H2O + phosphate  (cytoplasm)
   Genes: Hanpo2_15842
   KEGG R04457
   Note: Included by getModelFromHomology

3. riboflavin synthase (r_0968), EC 2.5.1.9
   2 6,7-dimethyl-8-(1-D-ribityl)lumazine → 5-amino-6-(D-ribitylamino)uracil + riboflavin  (cytoplasm)
   Genes: Hanpo2_98503
   KEGG R00066
   Note: Included by getModelFromHomology

4. riboflavin kinase (r_0965), EC 2.7.1.26
   ATP + riboflavin → ADP + FMN + H+  (cytoplasm)
   Genes: Hanpo2_95934
   KEGG R00549
   Note: Included by getModelFromHomology

5. GTP cyclohydrolase II (r_0525), EC 3.5.4.25
   GTP + 3 H2O → 2,5-diamino-4-hydroxy-6-(5-phosphoribosylamino)pyrimidine + diphosphate + formate + 2 H+  (cytoplasm)
   Genes: Hanpo2_16289
   KEGG R00425
   Note: Included by getModelFromHomology

6. 2,5-diamino-6-ribosylamino-4(3H)-pyrimidinone 5'-phosphate reductase (NADPH) (r_0015), EC 1.1.1.302
   2,5-diamino-4-hydroxy-6-(5-phosphoribosylamino)pyrimidine + H+ + NADPH → 2,5-diamino-6-(5-phosphono)ribitylamino-4(3H)-pyrimidinone + NADP(+)  (cytoplasm)
   Genes: Hanpo2_82246
   Evidence: PMID 9068650
   KEGG R09376
   Note: Included by getModelFromHomology

7. 2,5-diamino-6-ribitylamino-4(3H)-pyrimidinone 5'-phosphate deaminase (r_0014), EC 3.5.4.26, 5.4.99.28
   2,5-diamino-6-(5-phosphono)ribitylamino-4(3H)-pyrimidinone + H+ + H2O → 5-amino-6-(5-phosphoribitylamino)uracil + ammonium  (cytoplasm)
   Genes: Hanpo2_17111 or Hanpo2_82845
   Evidence: PMID 9068650
   Note: Included by getModelFromHomology

8. riboflavin kinase (r_0966), EC 2.7.1.26
   ATP + riboflavin → ADP + FMN + H+  (mitochondrion)
   Genes: Hanpo2_95934
   KEGG R00549
   Note: Included by getModelFromHomology

9. thiamin diphosphatase (r_1032), EC 3.1.3.2
   2 H2O + TDP → H+ + 2 phosphate + thiamine  (extracellular)
   Genes: Hanpo2_75774 or Hanpo2_76934
   Note: Included by getModelFromHomology

10. thiamin phosphatase (r_1033), EC 3.1.3.2
   H2O + TMP → phosphate + thiamine  (extracellular)
   Genes: Hanpo2_75774 or Hanpo2_76934
   KEGG R02135
   Note: Included by getModelFromHomology

11. acid phosphatase (secreted) (r_0116), EC 3.1.3.2
   FMN + H2O → phosphate + riboflavin  (extracellular)
   Genes: Hanpo2_75774 or Hanpo2_76934
   Evidence: PMID 13405892
   KEGG R00548
   Note: Included by getModelFromHomology